KDO(2)-lipid A biosynthesis in Helicobacter canadensis MIT 98-5491

Class: Glycolipid biosynthesis. Proteins placed by automatic annotation (unreviewed entries).

Other members. Genes: acpP (HCAN_0062, C5ZVC7)
